Organism: Bacteroides nordii CL02T12C05
Category: Metabolic
Propagated by homology from PW000794

## Summary
The creation of L-proline in E. coli starts with L-glutamic acid being phosphorylated through an ATP driven glutamate 5-kinase resulting in a L-glutamic acid 5-phosphate. This compound is then reduced through an NADPH driven gamma glutamyl phosphate reductase resulting in the release of a phosphate, an NADP and a L-glutamic gamma-semialdehyde. L-glutamic gamma-semialdehyde is dehydrated spontaneously, resulting in a release of water,hydrogen ion and 1-Pyrroline-5-carboxylic acid. The latter compound is reduced by an NADPH driven pyrroline-5-carboxylate reductase which is then reduced to L-proline. L-proline works as a repressor of the pyrroline-5-carboxylate reductase enzyme and glutamate 5-kinase. Three genetic loci, proA, proB and proC control the biosynthesis of L-proline in E. coli.The pathway begins with a reaction that is catalyzed by γ-glutamyl kinase, which is encoded by proB. Next, NADPH-dependent reduction of γ-glutamyl phosphate to glutamate-5-semialdehyde, occurs through catalyzation by glutamate-5-semialdehyde dehydrogenase, encoded by proA. Following this, both enzymes join together in a multimeric bi-functional enzyme complex called γ-glutamyl kinase-GP-reductase multienzyme complex. This formation is thought to protect the highly labile glutamyl phosphate from the antagonistic nucleophilic and aqueous environment found in the cell. Finally, NADPH-dependent pyrroline-5-carboxylate reductase encoded by proC catalyzes the reduction of pyrroline 5-carboxylate into L-proline. Proline is metabolized in E. coli by returning to the form of L-glutamate, which is then degraded to α-ketoglutarate,which serves as an intermediary of the TCA cycle. Interestingly enough, L-glutamate, the obligate intermediate of the proline degradation pathway, is not able to serve as an outright source of carbon and energy for E. coli, because the rate at which glutamate transport supplies exogenous glutamate is not adequate. The process by which proline is turned into L-glutamate starts with L-proline interacting with ubiquinone through a bifunctional protein putA resulting in an ubiquinol, a hydrogen ion and a 1-pyrroline-5-carboxylic acid. The latter compound is then hydrated spontaneously resulting in a L-glutamic gamma-semialdehyde. This compound is then processed by interacting with water through an NAD driven bifunctional protein putA resulting in a hydrogen ion, NADH and L-glutamic acid.

## Proteins
Gamma-glutamyl phosphate reductase; Pyrroline-5-carboxylate reductase; Glutamate 5-kinase; Lipoprotein-releasing system ATP-binding protein LolD

## Genes in the diagram
proA, proC, HMPREF1068_03230, proB, HMPREF1068_00716, HMPREF1068_03575, HMPREF1068_02964

## Compounds and other labels in the diagram
1-Pyrroline-5-carboxylic acid; Adenosine diphosphate; Adenosine triphosphate; Hydrogen Ion; L-Glutamic acid; L-Glutamic acid 5-phosphate; L-Glutamic γ-semialdehyde; L-Proline; NAD; NADH; NADP; NADPH; Phosphate; Protein; Ubiquinol-1; Ubiquinone-1; Water

## Reactions among these elements
1. L-Glutamic γ-semialdehyde <=> 1-Pyrroline-5-carboxylic acid
2. 1-Pyrroline-5-carboxylic acid + Hydrogen Ion + NADPH => NADP + L-Proline; catalysed by pyrroline-5-carboxylate reductase, Pyrroline-5-carboxylate reductase

Pathway: Proline Metabolism (PW393028)